Pathway: Pyruvate metabolism - Alicyclobacillus acidoterrestris
KEGG pathway aaco00620
Organism: Alicyclobacillus acidoterrestris (Prokaryotes > Bacteria > Bacilli > Alicyclobacillus)
The steps and any description are KEGG's general ones. This genome's genes are matched to them by orthology.
Class: Metabolism > Carbohydrate metabolism

Pyruvate oxidation, pyruvate => acetyl-CoA (module M00307, complete in this genome)
1) Pyruvate + Thiamin diphosphate => 2-(alpha-Hydroxyethyl)thiamine diphosphate. Pyruvate + Thiamin diphosphate <=> 2-(alpha-Hydroxyethyl)thiamine diphosphate + CO2 (R00014, EC 1.2.4.1). Catalysed by pyruvate dehydrogenase E1 component subunit alpha: pdhA (K1I37_04690); pyruvate dehydrogenase E1 component subunit beta: K1I37_04685.
2) 2-(alpha-Hydroxyethyl)thiamine diphosphate + Enzyme N6-(lipoyl)lysine <=> [Dihydrolipoyllysine-residue acetyltransferase] S-acetyldihydrolipoyllysine + Thiamin diphosphate (R03270, EC 1.2.4.1). Catalysed by pyruvate dehydrogenase E1 component subunit alpha: pdhA; pyruvate dehydrogenase E1 component subunit beta: K1I37_04685.
3) [Dihydrolipoyllysine-residue acetyltransferase] S-acetyldihydrolipoyllysine <=> Acetyl-CoA + Enzyme N6-(dihydrolipoyl)lysine. Acetyl-CoA + Enzyme N6-(dihydrolipoyl)lysine <=> CoA + [Dihydrolipoyllysine-residue acetyltransferase] S-acetyldihydrolipoyllysine (R02569, EC 2.3.1.12). Catalysed by pyruvate dehydrogenase E2 component (dihydrolipoyllysine-residue acetyltransferase): K1I37_04680, K1I37_11240.
  Alternative to steps 1-3: Pyruvate => Acetyl-CoA. Pyruvate + CoA + NAD+ <=> Acetyl-CoA + CO2 + NADH + H+ (R00209, EC 1.2.1.104). Catalysed by pyruvate dehydrogenase E1 component subunit alpha: pdhA; pyruvate dehydrogenase E1 component subunit beta: K1I37_04685; dihydrolipoyl dehydrogenase: lpdA (K1I37_04675); pyruvate dehydrogenase E2 component (dihydrolipoyllysine-residue acetyltransferase): K1I37_04680, K1I37_11240.
4) Enzyme N6-(dihydrolipoyl)lysine <=> Enzyme N6-(lipoyl)lysine. Enzyme N6-(dihydrolipoyl)lysine + NAD+ <=> Enzyme N6-(lipoyl)lysine + NADH + H+ (R07618, EC 1.8.1.4). Catalysed by dihydrolipoyl dehydrogenase: lpdA.

CAM (Crassulacean acid metabolism), dark (module M00168, complete in this genome)
1) Phosphoenolpyruvate + CO2 => Oxaloacetate. Orthophosphate + Oxaloacetate <=> H2O + Phosphoenolpyruvate + CO2 (R00345, EC 4.1.1.31). Catalysed by phosphoenolpyruvate carboxylase: ppc (K1I37_16255).
2) Oxaloacetate <=> (S)-Malate. (S)-Malate + NAD+ <=> Oxaloacetate + NADH + H+ (R00342, EC 1.1.1.37). Catalysed by malate dehydrogenase: mdh (K1I37_18115), K1I37_15720.

Further reactions
  Pyruvate <=> Phosphoenolpyruvate. ATP + Pyruvate + Orthophosphate <=> AMP + Phosphoenolpyruvate + Diphosphate (R00206, EC 2.7.9.1). Catalysed by pyruvate, orthophosphate dikinase: ppdK (K1I37_15660).
  Acetyl phosphate <=> Acetate. ATP + Acetate <=> ADP + Acetyl phosphate (R00315, EC 2.7.2.1). Catalysed by acetate kinase: K1I37_12870.
  Phosphoenolpyruvate => Pyruvate. ATP + Pyruvate <=> ADP + Phosphoenolpyruvate (R00200, EC 2.7.1.40). Catalysed by pyruvate kinase: pyk (K1I37_18140).
  Acetate <=> Acetyl adenylate. ATP + Acetate <=> Diphosphate + Acetyl adenylate (R00316, EC 6.2.1.1). Catalysed by acetyl-CoA synthetase: acs (K1I37_08960).
  Acetyl adenylate <=> Acetyl-CoA. Acetyl adenylate + CoA <=> AMP + Acetyl-CoA (R00236, EC 6.2.1.1). Catalysed by acetyl-CoA synthetase: acs.
  Acetyl-CoA => Acetoacetyl-CoA. 2 Acetyl-CoA <=> CoA + Acetoacetyl-CoA (R00238, EC 2.3.1.9). Catalysed by acetyl-CoA C-acetyltransferase: K1I37_17565, K1I37_17455.
  (S)-Malate <=> Pyruvate. (S)-Malate + NAD+ <=> Pyruvate + CO2 + NADH + H+ (R00214, EC 1.1.1.38). Catalysed by malate dehydrogenase (oxaloacetate-decarboxylating): K1I37_05280, K1I37_16275.
  Pyruvate => Acetate. Pyruvate + Ubiquinone + H2O <=> Acetate + Ubiquinol + CO2 (R03145, EC 1.2.5.1). Catalysed by pyruvate dehydrogenase (quinone): poxB (K1I37_15585).
  Acetate <=> Acetyl-CoA. Succinyl-CoA + Acetate <=> Acetyl-CoA + Succinate (R10343, EC 2.8.3.18). Catalysed by succinyl-CoA:acetate CoA-transferase: K1I37_05805.
  Acetyl-CoA => Malonyl-CoA. ATP + Acetyl-CoA + HCO3- <=> ADP + Orthophosphate + Malonyl-CoA (R00742, EC 6.4.1.2). Catalysed by acetyl-CoA carboxylase, biotin carboxylase subunit: accC (K1I37_12275); acetyl-CoA carboxylase carboxyl transferase subunit alpha: K1I37_18145; acetyl-CoA carboxylase carboxyl transferase subunit beta: accD (K1I37_18150); acetyl-CoA carboxylase biotin carboxyl carrier protein: accB (K1I37_12280).
  Acetyl-CoA <=> Acetate. Acetyl-CoA + Propanoate <=> Acetate + Propanoyl-CoA (R00928, EC 2.8.3.1). Catalysed by propionate CoA-transferase: K1I37_17560, K1I37_17545.
  Acetyl-CoA => alpha-Isopropylmalate. alpha-Isopropylmalate + CoA <=> Acetyl-CoA + 3-Methyl-2-oxobutanoic acid + H2O (R01213, EC 2.3.3.13). Catalysed by 2-isopropylmalate synthase: K1I37_04255, cimA (K1I37_06685), K1I37_17050.
  (R)-Lactate => Pyruvate. (R)-Lactate + 2 Ferricytochrome c <=> Pyruvate + 2 Ferrocytochrome c + 2 H+ (R00197, EC 1.1.2.4). Catalysed by D-lactate dehydrogenase (cytochrome): K1I37_06125.
  Phosphoenolpyruvate => Pyruvate. Nucleoside triphosphate + Pyruvate <=> NDP + Phosphoenolpyruvate (R02320, EC 2.7.1.40). Catalysed by pyruvate kinase: pyk.
  (S)-Malate <=> Fumarate. (S)-Malate <=> Fumarate + H2O (R01082, EC 4.2.1.2). Catalysed by fumarate hydratase, class I: K1I37_05340.
  (S)-Malate <=> Oxaloacetate. (S)-Malate + FAD <=> Oxaloacetate + FADH2 (R01257, EC 1.1.5.4). Catalysed by malate dehydrogenase (quinone): K1I37_00620.
  (S)-Lactate <=> Pyruvate. (S)-Lactate + NAD+ <=> Pyruvate + NADH + H+ (R00703, EC 1.1.1.27). Catalysed by L-lactate dehydrogenase: K1I37_10655.
  Ethanol <=> Acetaldehyde. Ethanol + NADP+ <=> Acetaldehyde + NADPH + H+ (R00746, EC 1.1.1.2). Catalysed by alcohol dehydrogenase (NADP+): K1I37_12890.
  Acetaldehyde <=> Acetyl-CoA. Acetaldehyde + CoA + NAD+ <=> Acetyl-CoA + NADH + H+ (R00228, EC 1.2.1.10). Catalysed by acetaldehyde dehydrogenase: K1I37_06155.
  Acetaldehyde <=> Acetate. Acetaldehyde + NAD+ + H2O <=> Acetate + NADH + H+ (R00710, EC 1.2.1.3). Catalysed by aldehyde dehydrogenase (NAD+): K1I37_18870.
  Ethanol <=> Acetaldehyde. Ethanol + NAD+ <=> Acetaldehyde + NADH + H+ (R00754, EC 1.1.1.1). Catalysed by alcohol dehydrogenase: K1I37_00955; S-(hydroxymethyl)glutathione dehydrogenase / alcohol dehydrogenase: K1I37_06880; alcohol dehydrogenase, propanol-preferring: K1I37_18425.
  (R)-S-Lactoylglutathione => (R)-Lactate. (R)-S-Lactoylglutathione + H2O <=> Glutathione + (R)-Lactate (R01736, EC 3.1.2.6). Catalysed by hydroxyacylglutathione hydrolase: K1I37_16005.
  Methylglyoxal <=> (S)-Lactaldehyde. (S)-Lactaldehyde + NADP+ <=> Methylglyoxal + NADPH + H+ (R02260, EC 1.1.1.283). Catalysed by methylglyoxal/glyoxal reductase: K1I37_06680, K1I37_11660.
  (R)-S-Lactoylglutathione <=> Methylglyoxal. (R)-S-Lactoylglutathione <=> Glutathione + Methylglyoxal (R02530, EC 4.4.1.5). Catalysed by lactoylglutathione lyase: K1I37_01955.

Other genes on the map
  K1I37_16325: D-glycerate dehydrogenase [K00090; EC 1.1.1.79, 1.1.1.81, 1.1.1.215]

Modules complete in this genome
  CAM (Crassulacean acid metabolism), dark (M00168)
  Pyruvate oxidation, pyruvate => acetyl-CoA (M00307)
